# Gbp5
Organism: Mus musculus (translated from human by orthology)
Evidence: text mining, prediction, high-throughput screens or automatic expansion of pathway diagrams; not curated as such by hand
Identifier: Q8CFB4
Protein name: Guanylate-binding protein 5

Text-mined or predicted regulation:
Tp53 (Cellular tumor antigen p53) regulates transcription of Gbp5 [PAZAR, DoRothEA confidence D; PMID 21394211]
Transcription factors without a cited paper, each regulates transcription of Gbp5: Cebpa, Ctcf, E2f1, Esr1, Ets1, Runx1 [PAZAR, DoRothEA confidence D]; Stat1 [ARACNe-GTEx, PAZAR, DoRothEA confidence D]